A KEGG organism pathway
Organism: Moraxella veridica (Prokaryotes > Bacteria > other Gammaproteobacteria > Moraxella)
Projected from a reference pathway through KEGG orthologs, so not all of it need apply to this organism.
Only part of this genome's gene assignments is listed here.

## Reactions
- L-Glutamate => L-Glutamyl 5-phosphate. ATP + L-Glutamate <=> ADP + L-Glutamyl 5-phosphate (R00239, EC 2.7.2.11). Catalysed by glutamate 5-kinase: proB (ACE1C5_06015).

The pathway described above: Carbapenem biosynthesis - Moraxella veridica
KEGG pathway mvf00332
Class: Metabolism > Biosynthesis of other secondary metabolites
